MapMan bin: Protein biosynthesis > ribosome biogenesis > rRNA biosynthesis > post-transcriptional rRNA modification > pseudouridylation > H/ACA small nucleolar ribonucleoprotein (snoRNP) rRNA pseudouridylation complex
Species: Triticum dicoccoides
Database: MapMan bin assignment (PLAZA 5.0)
Identifier: 17.1.1.2.2.1
Parent bin: Protein biosynthesis > ribosome biogenesis > rRNA biosynthesis > post-transcriptional rRNA modification > pseudouridylation
Child terms with annotated genes: Protein biosynthesis > ribosome biogenesis > rRNA biosynthesis > post-transcriptional rRNA modification > pseudouridylation > H/ACA small nucleolar ribonucleoprotein (snoRNP) rRNA pseudouridylation complex > pseudouridine synthase component Nap57/CBF5 (4); Protein biosynthesis > ribosome biogenesis > rRNA biosynthesis > post-transcriptional rRNA modification > pseudouridylation > H/ACA small nucleolar ribonucleoprotein (snoRNP) rRNA pseudouridylation complex > core component Gar1 (4); Protein biosynthesis > ribosome biogenesis > rRNA biosynthesis > post-transcriptional rRNA modification > pseudouridylation > H/ACA small nucleolar ribonucleoprotein (snoRNP) rRNA pseudouridylation complex > core component Nop10 (2); Protein biosynthesis > ribosome biogenesis > rRNA biosynthesis > post-transcriptional rRNA modification > pseudouridylation > H/ACA small nucleolar ribonucleoprotein (snoRNP) rRNA pseudouridylation complex > non-core component Nhp2/Naf1 (4)

Protein biosynthesis > ribosome biogenesis > rRNA biosynthesis > post-transcriptional rRNA modification > pseudouridylation > H/ACA small nucleolar ribonucleoprotein (snoRNP) rRNA pseudouridylation complex > pseudouridine synthase component Nap57/CBF5 (4):
- TRIDC2BG022860
- TRIDC2BG022880
- TRIDC2AG019110
- TRIDC2AG019100

Protein biosynthesis > ribosome biogenesis > rRNA biosynthesis > post-transcriptional rRNA modification > pseudouridylation > H/ACA small nucleolar ribonucleoprotein (snoRNP) rRNA pseudouridylation complex > core component Gar1 (4):
- TRIDC3AG045570
- TRIDC3BG051620
- TRIDC4AG024190
- TRIDC4BG024620

Protein biosynthesis > ribosome biogenesis > rRNA biosynthesis > post-transcriptional rRNA modification > pseudouridylation > H/ACA small nucleolar ribonucleoprotein (snoRNP) rRNA pseudouridylation complex > core component Nop10 (2):
- LOC119317132 (H/ACA ribonucleoprotein complex subunit 3-like protein)
- LOC119324288 (H/ACA ribonucleoprotein complex subunit 3-like protein)

Protein biosynthesis > ribosome biogenesis > rRNA biosynthesis > post-transcriptional rRNA modification > pseudouridylation > H/ACA small nucleolar ribonucleoprotein (snoRNP) rRNA pseudouridylation complex > non-core component Nhp2/Naf1 (4):
TRIDC6AG034300 LOC119348893 LOC119285920 TRIDC6BG040960
